A KEGG organism pathway
Organism: Pseudarthrobacter defluvii (Prokaryotes > Bacteria > Actinomycetota > Pseudarthrobacter)
Genes are placed on KEGG's reference pathway by orthology. The organism may not use every step.

[Reaction sequence 1 (genes listed for only part of it)]
(1) L-Lysine => 5-Aminopentanamide. L-Lysine + Oxygen <=> 5-Aminopentanamide + CO2 + H2O (R00449, EC 1.13.12.2). Catalysed by lysine 2-monooxygenase: JCQ34_05505.
(2) 5-Aminopentanamide => 5-Aminopentanoate. Reaction R02273. No gene is listed for this step.
(3) 5-Aminopentanoate <=> 5-Oxopentanoate. 5-Aminopentanoate + 2-Oxoglutarate <=> 5-Oxopentanoate + L-Glutamate (R02274, EC 2.6.1.48). Catalysed by 4-aminobutyrate aminotransferase / (S)-3-amino-2-methylpropionate transaminase / 5-aminovalerate transaminase: gabT (JCQ34_14140).
(4) 5-Oxopentanoate <=> Glutarate. 5-Oxopentanoate + NAD+ + H2O <=> Glutarate + NADH + H+ (R02401, EC 1.2.1.20). Catalysed by succinate-semialdehyde dehydrogenase / glutarate-semialdehyde dehydrogenase: JCQ34_04405, JCQ34_05965, JCQ34_08020, JCQ34_17695.
(5) Glutarate + 2-Oxoglutarate => (S)-2-Hydroxyglutarate + Succinate. Reaction R12216. No gene is listed for this step.
(6) (S)-2-Hydroxyglutarate => 2-Oxoglutarate. (S)-2-Hydroxyglutarate + Quinone <=> 2-Oxoglutarate + Hydroquinone (R12217, EC 1.1.5.13). Catalysed by (S)-2-hydroxyglutarate dehydrogenase: lhgO (JCQ34_16390).
(7) From the product of step 4: Glutarate => Glutaryl-CoA. Reaction R13035. No gene is listed for this step.
(8) Glutaryl-CoA => Crotonoyl-CoA. Glutaryl-CoA + Electron-transferring flavoprotein <=> Crotonoyl-CoA + Reduced electron-transferring flavoprotein + CO2 (R02488, EC 1.3.8.6). Catalysed by glutaryl-CoA dehydrogenase: JCQ34_01545, JCQ34_01680, JCQ34_02875, JCQ34_06580, JCQ34_13940.
(9) Crotonoyl-CoA => (S)-3-Hydroxybutanoyl-CoA. (S)-3-Hydroxybutanoyl-CoA <=> Crotonoyl-CoA + H2O (R03026, EC 4.2.1.17). Catalysed by enoyl-CoA hydratase: JCQ34_02365.
(10) (S)-3-Hydroxybutanoyl-CoA <=> Acetoacetyl-CoA. Reaction R01975. No gene is listed for this step.
(11) Acetoacetyl-CoA => Acetyl-CoA. 2 Acetyl-CoA <=> CoA + Acetoacetyl-CoA (R00238, EC 2.3.1.9). Catalysed by acetyl-CoA C-acetyltransferase: JCQ34_01675, JCQ34_02405, JCQ34_09250, JCQ34_09430, JCQ34_13615.

[Further reactions]
* Enzyme N6-(dihydrolipoyl)lysine => Enzyme N6-(lipoyl)lysine. Enzyme N6-(dihydrolipoyl)lysine + NAD+ <=> Enzyme N6-(lipoyl)lysine + NADH + H+ (R07618, EC 1.8.1.4). Catalysed by dihydrolipoyl dehydrogenase: lpdA (JCQ34_07760).
* 4-Trimethylammoniobutanal => 4-Trimethylammoniobutanoate. 4-Trimethylammoniobutanal + NAD+ + H2O <=> 4-Trimethylammoniobutanoate + NADH + H+ (R03283, EC 1.2.1.3). Catalysed by aldehyde dehydrogenase (NAD+): JCQ34_00495.

[Compounds on the reference map, across all species]
Acetyl-CoA; 2-Oxoglutarate; Glycine; Succinate; L-Lysine; Thiamin diphosphate; Butanoyl-CoA; Acetoacetate; 2-Oxoadipate; Acetoacetyl-CoA; L-Pipecolate; 5-Aminopentanoate; N6-(L-1,3-Dicarboxypropyl)-L-lysine; (S)-2,3,4,5-Tetrahydropyridine-2-carboxylate; Carnitine; Glutarate; Glutaryl-CoA; D-Lysine; Crotonoyl-CoA; L-2-Aminoadipate; 5-Aminopentanamide; (R)-2-Hydroxyglutarate; (3S)-3,6-Diaminohexanoate; (S)-3-Hydroxybutanoyl-CoA; 4-Trimethylammoniobutanal; 4-Trimethylammoniobutanoate; (3S,5S)-3,5-Diaminohexanoate; Procollagen 5-hydroxy-L-lysine; (3S)-3-Hydroxy-N6,N6,N6-trimethyl-L-lysine; Cadaverine; Protein lysine; N6-Acetyl-L-lysine; 5-Acetamidopentanoate; (S)-2-Hydroxyglutarate; 6-Amino-2-oxohexanoate; 5-Oxopentanoate; 5-Phosphooxy-L-lysine; (S)-5-Amino-3-oxohexanoic acid; N6,N6,N6-Trimethyl-L-lysine; D-Lysopine; L-2-Aminoadipate 6-semialdehyde; Delta1-Piperideine-2-carboxylate; 5-(D-Galactosyloxy)-L-lysine-procollagen; (2R,5S)-2,5-Diaminohexanoate; L-3-Aminobutyryl-CoA; Protein N6-methyl-L-lysine; Protein N6,N6-dimethyl-L-lysine; Protein N6,N6,N6-trimethyl-L-lysine; 6-Acetamido-2-oxohexanoate; 2-Amino-5-oxohexanoate; [Dihydrolipoyllysine-residue succinyltransferase] S-glutaryldihydrolipoyllysine; 5-Aminopentanal; Enzyme N6-(lipoyl)lysine; Enzyme N6-(dihydrolipoyl)lysine; L-Hydroxylysine; 4-Carboxy-1-hydroxybutyryl-ThPP

The pathway described above: Lysine degradation - Pseudarthrobacter defluvii
KEGG pathway pdel00310
Class: Metabolism > Amino acid metabolism

[Related pathways]
* Citrate cycle (TCA cycle); Lysine biosynthesis; Biotin metabolism
